Phospholipid metabolism in Lacicoccus alkaliphilus DSM 16010

Class: Lipid metabolism. Proteins placed by automatic annotation (unreviewed entries).

Member: acyl phosphate:glycerol-3-phosphate acyltransferase (EC 2.3.1.275). Genes: plsY (SAMN02745189_00299, A0A1M7AZD4)
  an acyl phosphate + sn-glycerol 3-phosphate = a 1-acyl-sn-glycero-3-phosphate + phosphate [RHEA:34075]
Member: phosphate acyltransferase (EC 2.3.1.274). Genes: plsX (SAMN02745189_00720, A0A1M7C939), plsX (SAMN02745189_01921, A0A1M7HNV1)
  a fatty acyl-[ACP] + phosphate = an acyl phosphate + holo-[ACP] [RHEA:42292]
